Methylamine degradation in Niastella caeni

Class: One-carbon metabolism. Proteins placed by automatic annotation (unreviewed entries).

Other members. Genes: FAM09_30515 (A0A4S8HCK5), FAM09_29275 (A0A4S8HEX5), FAM09_11880 (A0A4S8HUD0), FAM09_01680 (A0A4S8HZM6), FAM09_26105 (A0A4V4GZI6)
